Teichoic acid biosynthesis - Salipaludibacillus sp. LMS25
KEGG pathway slms00552
Organism: Salipaludibacillus sp. LMS25 (Prokaryotes > Bacteria > Bacilli > Salipaludibacillus)
Derived from the reference map by orthology, which does not show that the pathway is active here.
Class: Metabolism > Glycan biosynthesis and metabolism

Reactions:
  di-trans,poly-cis-Undecaprenyl diphosphate => di-trans,poly-cis-Undecaprenyl phosphate. di-trans,poly-cis-Undecaprenyl diphosphate + H2O <=> di-trans,poly-cis-Undecaprenyl phosphate + Orthophosphate (R05627, EC 3.6.1.27). Catalysed by undecaprenyl-diphosphatase: MM221_11825.
  CDP-glycerol + 4-O-[(2R)-1-Glycerophospho]-N-acetyl-beta-D-mannosaminyl-(1->4)-N-acetyl-alpha-D-glucosaminyl-diphospho-ditrans,octacis-undecaprenol => PolyGroP-WTA. n CDP-glycerol + 4-O-[(2R)-1-Glycerophospho]-N-acetyl-beta-D-mannosaminyl-(1->4)-N-acetyl-alpha-D-glucosaminyl-diphospho-ditrans,octacis-undecaprenol <=> n CMP + PolyGroP-WTA (R12861, EC 2.7.8.12). Catalysed by CDP-glycerol glycerophosphotransferase: MM221_20415.
  UDP-N-acetyl-alpha-D-glucosamine => UDP-2-acetamido-4-dehydro-2,6-dideoxyglucose. UDP-N-acetyl-alpha-D-glucosamine <=> UDP-2-acetamido-4-dehydro-2,6-dideoxyglucose + H2O (R10266, EC 4.2.1.135). Catalysed by UDP-N-acetylglucosamine 4,6-dehydratase: MM221_06335, MM221_20475.
  Phosphatidylglycerol + Glc2-DAG => GroP-Glc2DAG. Phosphatidylglycerol + Glc2-DAG <=> 1,2-Diacyl-sn-glycerol + GroP-Glc2DAG (R12900, EC 2.7.8.20). Catalysed by lipoteichoic acid synthase: MM221_03565, MM221_07295.
  Phosphatidylglycerol + GroP-Glc2DAG => Polyglycerolphosphate lipoteichoic acid. n Phosphatidylglycerol + GroP-Glc2DAG <=> n 1,2-Diacyl-sn-glycerol + Polyglycerolphosphate lipoteichoic acid (R12901). Catalysed by lipoteichoic acid synthase: MM221_03565, MM221_07295.
  UDP-D-glucose + 1,2-Diacyl-sn-glycerol => alpha-Glc-DAG. UDP-D-glucose + 1,2-Diacyl-sn-glycerol <=> UDP + alpha-Glc-DAG (R12902, EC 2.4.1.337). Catalysed by 1,2-diacylglycerol 3-alpha-glucosyltransferase: MM221_07165.
  UDP-D-galactose + alpha-Glc-DAG => GalGlc-DAG. UDP-D-galactose + alpha-Glc-DAG <=> UDP + GalGlc-DAG (R12903, EC 2.4.1.-). Catalysed by 1,2-diacylglycerol-3-alpha-glucose alpha-1,2-galactosyltransferase: MM221_07170.
  Phosphatidylglycerol + GroP-Gal-Glc-DAG => Polyglycerolphosphate lipoteichoic acid. n Phosphatidylglycerol + GroP-Gal-Glc-DAG <=> n 1,2-Diacyl-sn-glycerol + Polyglycerolphosphate lipoteichoic acid (R12813). Catalysed by lipoteichoic acid synthase: MM221_03565, MM221_07295.

Other genes on the map:
  MM221_06355: LCP family protein [K01005; EC 2.7.8.-]
  MM221_06465: LCP family protein [K01005; EC 2.7.8.-]
